Organism: Flavobacterium aquatile LMG 4008 = ATCC 11947. Proteins placed by automatic annotation (unreviewed entries).

Sub-pathway: L-proline from L-glutamate 5-semialdehyde
Step 1 of 1: pyrroline-5-carboxylate reductase (EC 1.5.1.2). Genes: proC (LG45_08330, A0A095SV79)
  L-proline + NADP(+) = (S)-1-pyrroline-5-carboxylate + NADPH + 2 H(+) [RHEA:14109]
  L-proline + NAD(+) = (S)-1-pyrroline-5-carboxylate + NADH + 2 H(+) [RHEA:14105]

Not placed at a step:
Other members. Genes: rocD (LG45_08800, A0A095V0K3)

Pathway: L-proline biosynthesis (amino-acid biosynthesis) in Flavobacterium aquatile LMG 4008 = ATCC 11947.
